Pathway: Pentose and glucuronate interconversions - Flavobacterium johnsoniae UW101
KEGG pathway fjo00040
Organism: Flavobacterium johnsoniae UW101 (Prokaryotes > Bacteria > Bacteroidota > Flavobacterium)
Derived from the reference map by orthology, which does not show that the pathway is active here.
Class: Metabolism > Carbohydrate metabolism

Galacturonate degradation, bacteria, galacturonate => pyruvate + glyceraldehyde-3P (module M00631, complete in this genome)
1) D-Galacturonate <=> D-Tagaturonate (R01983, EC 5.3.1.12). Catalysed by glucuronate isomerase: Fjoh_4262.
2) D-Tagaturonate => D-Altronate. D-Altronate + NAD+ <=> D-Tagaturonate + NADH + H+ (R02555, EC 1.1.1.58). Catalysed by tagaturonate reductase: Fjoh_4259.
3) D-Altronate => 2-Dehydro-3-deoxy-D-gluconate. D-Altronate <=> 2-Dehydro-3-deoxy-D-gluconate + H2O (R01540, EC 4.2.1.7). Catalysed by altronate hydrolase: Fjoh_4258.
4) 2-Dehydro-3-deoxy-D-gluconate <=> 2-Dehydro-3-deoxy-6-phospho-D-gluconate. ATP + 2-Dehydro-3-deoxy-D-gluconate <=> ADP + 2-Dehydro-3-deoxy-6-phospho-D-gluconate (R01541, EC 2.7.1.45). Catalysed by 2-dehydro-3-deoxygluconokinase: Fjoh_0669, Fjoh_4261.
5) 2-Dehydro-3-deoxy-6-phospho-D-gluconate <=> Pyruvate + D-Glyceraldehyde 3-phosphate. 2-Dehydro-3-deoxy-6-phospho-D-gluconate <=> D-Glyceraldehyde 3-phosphate + Pyruvate (R05605, EC 4.1.2.14). Catalysed by 2-dehydro-3-deoxyphosphogluconate aldolase / (4S)-4-hydroxy-2-oxoglutarate aldolase: Fjoh_0670, Fjoh_4260.

Further reactions
- UDP-glucose <=> UDP-glucuronate. UDP-glucose + H2O + 2 NAD+ <=> UDP-glucuronate + 2 NADH + 2 H+ (R00286, EC 1.1.1.22). Catalysed by UDPglucose 6-dehydrogenase: Fjoh_0358.
- beta-D-Glucuronoside => D-Glucuronate. H2O + beta-D-Glucuronoside <=> D-Glucuronate + Alcohol (R01478, EC 3.2.1.31). Catalysed by beta-glucuronidase: Candidate Beta-glucuronidase (Fjoh_2082), Candidate beta-glucuronidase (Fjoh_4198).
- D-Xylulose <=> D-Xylulose 5-phosphate. ATP + D-Xylulose <=> ADP + D-Xylulose 5-phosphate (R01639, EC 2.7.1.17). Catalysed by xylulokinase: Fjoh_2000.
- Pectin => Pectate. Pectin + n H2O <=> n Methanol + Pectate (R02362, EC 3.1.1.11). Catalysed by pectinesterase: Candidate pectin methylesterase (Fjoh_4096), Fjoh_4248.
- D-Glucuronate <=> D-Fructuronate (R01482, EC 5.3.1.12). Catalysed by glucuronate isomerase: Fjoh_4262.
- D-Mannonate <=> 2-Dehydro-3-deoxy-D-gluconate. D-Mannonate <=> 2-Dehydro-3-deoxy-D-gluconate + H2O (R05606, EC 4.2.1.8). Catalysed by mannonate dehydratase: Fjoh_1995, Fjoh_4191.
- L-Xylulose <=> L-Lyxose (R01906, EC 5.3.1.-). Catalysed by L-rhamnose isomerase / sugar isomerase: Fjoh_4214.
- D-Xylose <=> D-Xylulose (R01432, EC 5.3.1.5). Catalysed by xylose isomerase: Fjoh_2001.
- Pectate => 4-(4-Deoxy-alpha-D-gluc-4-enuronosyl)-D-galacturonate. Pectate <=> 4-(4-Deoxy-alpha-D-gluc-4-enuronosyl)-D-galacturonate + Pectate (R02361, EC 4.2.2.2). Catalysed by pectate lyase: Candidate pectin or pectate lyase (Fjoh_2566).
- 5-Dehydro-4-deoxy-D-glucuronate <=> (4S)-4,6-Dihydroxy-2,5-dioxohexanoate (R04383, EC 5.3.1.17). Catalysed by 4-deoxy-L-threo-5-hexosulose-uronate ketol-isomerase: Fjoh_4264.
- 4-Deoxy-L-threo-hex-4-enopyranuronate <=> 5-Dehydro-4-deoxy-D-glucuronate (R13196, EC 4.2.99.25). Catalysed by unsaturated pyranuronate lyase: Fjoh_2189.
- D-Ribulose 5-phosphate <=> D-Xylulose 5-phosphate (R01529, EC 5.1.3.1). Catalysed by ribulose-phosphate 3-epimerase: Fjoh_1432.
- D-Ribitol 5-phosphate <=> D-Ribulose 5-phosphate. D-Ribitol 5-phosphate + NADP+ <=> D-Ribulose 5-phosphate + NADPH + H+ (R01525, EC 1.1.1.405). Catalysed by ribitol-5-phosphate 2-dehydrogenase (NADP+) / D-ribitol-5-phosphate cytidylyltransferase: Fjoh_2239.
- D-Ribulose <=> D-Ribulose 5-phosphate. ATP + D-Ribulose <=> ADP + D-Ribulose 5-phosphate (R01526, EC 2.7.1.16). Catalysed by L-ribulokinase: Fjoh_1119.
- L-Arabinose <=> L-Ribulose (R01761, EC 5.3.1.4). Catalysed by L-arabinose isomerase: Fjoh_1121.
- L-Ribulose <=> L-Ribulose 5-phosphate. ATP + L-Ribulose <=> ADP + L-Ribulose 5-phosphate (R02439, EC 2.7.1.16). Catalysed by L-ribulokinase: Fjoh_1119.
- L-Ribulose 5-phosphate <=> D-Xylulose 5-phosphate (R05850, EC 5.1.3.4). Catalysed by L-ribulose-5-phosphate 4-epimerase: araD (Fjoh_1120).
- D-Ribitol 5-phosphate <=> CDP-ribitol. CTP + D-Ribitol 5-phosphate <=> Diphosphate + CDP-ribitol (R02921, EC 2.7.7.40). Catalysed by ribitol-5-phosphate 2-dehydrogenase (NADP+) / D-ribitol-5-phosphate cytidylyltransferase: Fjoh_2239.

Modules complete in this genome
- Galacturonate degradation, bacteria, galacturonate => pyruvate + glyceraldehyde-3P (M00631)
